Gemmobacter-aquarius (paromita98/RECONSTRUCTION-OF-GENOME-SCALE-METABOLIC-MODEL): menaquinol-13 biosynthesis
Organism: Paragemmobacter aquarius
3 reactions and 1 gene.

- S-Adenosyl-L-methionine + Demethylphylloquinone -> H+ + S-Adenosyl-homocysteine + Vitamin K1 in the cytosol. rxn04674 (EC 2.1.1.163), encoded by NZ_CP028918_1_3691694_3690951.
- S-Adenosyl-L-methionine + 2-Demethylmenaquinol 8 -> H+ + S-Adenosyl-homocysteine + Menaquinol 8 in the cytosol. S-adenosylmethione:2-demthylmenaquinole methyltransferase (menaquinone 8) (EC 2.1.1.163), encoded by NZ_CP028918_1_3691694_3690951.
- S-Adenosyl-L-methionine + 2-[(2E,6E,10E,14E,18E)-3,7,11,15,19,23-hexamethyltetracosa-2,6,10,14,18,22-hexaen-1-yl]naphthalene-1,4-diol -> H+ + S-Adenosyl-homocysteine + Menaquinol6 in the cytosol. RXN-9220 (EC 2.1.1.163), encoded by NZ_CP028918_1_3691694_3690951.